Oxidoreductases: acting on a peroxide as acceptor (EC 1.11) in the metabolic network seed_Seed261594_1 of Bacillus anthracis

- hydrogen peroxide reductase (thioredoxin) (rxn09296): H2O2 + Thioredoxin => trdox + 2 H2O [cytoplasm]. Genes: peg.1017 or peg.1596 or peg.2300 or peg.4698 or peg.667. EC 1.11.1.-
- hydrogen-peroxide:hydrogen-peroxide oxidoreductase (rxn00006): 2 H2O2 => O2 + 2 H2O [cytoplasm]. Genes: peg.1096 or peg.1377 or peg.3095 or peg.3212. EC 1.11.1.6, 1.11.1.21
